Nucleotide Salvage Pathway in Silicibacter lacuscaerulensis ITI 1157
Subsystem of EMBL GEMs Silicibacter lacuscaerulensis ITI 1157, a genome-scale metabolic model of Silicibacter lacuscaerulensis ITI 1157. It holds 95 reactions and 50 genes.
The model file names no subsystems; reactions are grouped by the subsystem or pathway that their identifiers have in BiGG, VMH, KEGG or MetaCyc, so a group may be only a fragment of its pathway.

1. 2',3'-cyclic-nucleotide phosphodiesterase (UMP) (periplasm) (23PDE2pp), EC 3.1.4.16
   2',3'-Cyclic UMP + H2O => 3'-UMP + H+  (periplasm)
   Genes: WP_005976929.1

2. 3'-nucleotidase (UMP) (periplasm) (3NTD2pp), EC 3.1.3.6
   3'-UMP + H2O => Phosphate + Uridine  (periplasm)
   Genes: WP_005976929.1

3. 2',3'-cyclic-nucleotide phosphodiesterase (CMP) (periplasm) (23PDE4pp), EC 3.1.4.16
   2',3'-Cyclic CMP + H2O => 3'-cmp + H+  (periplasm)
   Genes: WP_005976929.1

4. 3'-nucleotidase (CMP) (periplasm) (3NTD4pp), EC 3.1.3.6
   3'-cmp + H2O => Cytidine + Phosphate  (periplasm)
   Genes: WP_005976929.1

5. 2',3'-cyclic-nucleotide phosphodiesterase (AMP) (periplasm) (23PDE7pp), EC 3.1.4.16
   2',3'-Cyclic AMP + H2O => 3'-AMP + H+  (periplasm)
   Genes: WP_005976929.1

6. 3'-nucleotidase (AMP) (periplasm) (3NTD7pp), EC 3.1.3.6
   3'-AMP + H2O => Adenosine + Phosphate  (periplasm)
   Genes: WP_005976929.1

7. 2',3'-cyclic-nucleotide phosphodiesterase (GMP) (periplasm) (23PDE9pp), EC 3.1.4.16
   2',3'-Cyclic GMP + H2O => 3'-GMP + H+  (periplasm)
   Genes: WP_005976929.1

8. 3'-nucleotidase (GMP) (periplasm) (3NTD9pp), EC 3.1.3.6
   3'-GMP + H2O => Guanosine + Phosphate  (periplasm)
   Genes: WP_005976929.1

9. Adenylate kinase (ADK1), EC 2.7.4.3
   AMP + ATP <=> 2 ADP  (cytosol)
   Genes: WP_005980764.1 or WP_005983728.1

10. Adentylate kinase (GTP) (ADK3), EC 2.7.4.4
   AMP + GTP <=> ADP + GDP  (cytosol)
   Genes: WP_005980764.1 or WP_005983728.1

11. Adenylate cyclase (ADNCYC), EC 4.6.1.1
   ATP => CAMP + Diphosphate  (cytosol)
   Genes: WP_005979582.1 or WP_005981564.1 or WP_050775506.1

12. 3',5'-cyclic-nucleotide phosphodiesterase (PDE1), EC 3.1.4.53
   CAMP + H2O => AMP + H+  (cytosol)
   Genes: WP_050775508.1

13. AMP nucleosidase (AMPN), EC 3.2.2.4
   AMP + H2O => Adenine + Alpha-D-Ribose 5-phosphate  (cytosol)
   Genes: WP_005979683.1

14. Adenine deaminase (ADD), EC 3.5.4.2
   Adenine + H+ + H2O => Hypoxanthine + Ammonium  (cytosol)
   Genes: WP_005979680.1

15. Hypoxanthine dehydrogenase (HXAND), EC 1.17.1.4
   H2O + Hypoxanthine + Nicotinamide adenine dinucleotide => H+ + Nicotinamide adenine dinucleotide - reduced + Xanthine  (cytosol)
   Genes: WP_005983523.1 or (WP_005981043.1 and WP_005981045.1)

16. Purine-nucleoside phosphorylase (Xanthosine) (PUNP7), EC 2.4.2.1
   Phosphate + Xanthosine <=> Alpha-D-Ribose 1-phosphate + Xanthine  (cytosol)
   Genes: WP_005978900.1

17. Purine-nucleoside phosphorylase (Adenosine) (PUNP1), EC 2.4.2.1
   Adenosine + Phosphate <=> Adenine + Alpha-D-Ribose 1-phosphate  (cytosol)
   Genes: WP_005978900.1

18. Adenine phosphoribosyltransferase (ADPT), EC 2.4.2.8
   Adenine + 5-Phospho-alpha-D-ribose 1-diphosphate => AMP + Diphosphate  (cytosol)
   Genes: WP_005977760.1

19. Purine-nucleoside phosphorylase (Deoxyadenosine) (PUNP2), EC 2.4.2.1
   Deoxyadenosine + Phosphate <=> 2-Deoxy-D-ribose 1-phosphate + Adenine  (cytosol)
   Genes: WP_005978900.1

20. Deoxyuridine phosphorylase (DURIPP), EC 2.4.2.4
   Deoxyuridine + Phosphate <=> 2-Deoxy-D-ribose 1-phosphate + Uracil  (cytosol)
   Genes: WP_005981873.1

21. Purine-nucleoside phosphorylase (Deoxyguanosine) (PUNP4), EC 2.4.2.4
   Deoxyguanosine + Phosphate <=> 2-Deoxy-D-ribose 1-phosphate + Guanine  (cytosol)
   Genes: WP_005978900.1

22. Purine-nucleoside phosphorylase (Deoxyinosine) (PUNP6), EC 2.4.2.4
   Deoxyinosine + Phosphate <=> 2-Deoxy-D-ribose 1-phosphate + Hypoxanthine  (cytosol)
   Genes: WP_005978900.1

23. Thymidine phosphorylase (TMDPP), EC 2.4.2.4
   Phosphate + Thymidine <=> 2-Deoxy-D-ribose 1-phosphate + Thymine  (cytosol)
   Genes: WP_005981873.1

24. Hypoxanthine phosphoribosyltransferase (Hypoxanthine) (HXPRT), EC 2.4.2.8
   Hypoxanthine + 5-Phospho-alpha-D-ribose 1-diphosphate => IMP + Diphosphate  (cytosol)
   Genes: WP_005982960.1 or WP_005983543.1

25. 5'-nucleotidase (IMP) (NTD11), EC 3.1.3.5
   H2O + IMP => Inosine + Phosphate  (cytosol)
   Genes: WP_005982758.1

26. Inosine hydrolase (INSH), EC 3.2.2.8
   H2O + Inosine => Hypoxanthine + D-Ribose  (cytosol)
   Genes: WP_005982697.1 or WP_040634060.1

27. Purine-nucleoside phosphorylase (Inosine) (PUNP5), EC 2.4.2.15
   Inosine + Phosphate <=> Hypoxanthine + Alpha-D-Ribose 1-phosphate  (cytosol)
   Genes: WP_005978900.1

28. Purine-nucleoside phosphorylase (Guanosine) (PUNP3), EC 2.4.2.15
   Guanosine + Phosphate <=> Guanine + Alpha-D-Ribose 1-phosphate  (cytosol)
   Genes: WP_005978900.1

29. Guanine deaminase (GUAD), EC 3.5.4.3
   Guanine + H+ + H2O => Ammonium + Xanthine  (cytosol)
   Genes: WP_005981755.1

30. Xanthine dehydrogenase (XAND), EC 1.17.1.4
   H2O + Nicotinamide adenine dinucleotide + Xanthine => H+ + Nicotinamide adenine dinucleotide - reduced + Urate  (cytosol)
   Genes: WP_005978477.1 or WP_005983523.1 or (WP_005981043.1 and WP_005981045.1)

31. Xanthine phosphoribosyltransferase (XPPT), EC 2.4.2.8
   5-Phospho-alpha-D-ribose 1-diphosphate + Xanthine => Diphosphate + Xanthosine 5'-phosphate  (cytosol)
   Genes: WP_005982960.1

32. 5'-nucleotidase (XMP) (NTD10), EC 3.1.3.5
   H2O + Xanthosine 5'-phosphate => Phosphate + Xanthosine  (cytosol)
   Genes: WP_005976929.1 or WP_005982758.1

33. Xanthosine hydrolase (XTSNH), EC 3.2.2.1
   H2O + Xanthosine => D-Ribose + Xanthine  (cytosol)
   Genes: WP_005982697.1 or WP_040634060.1

34. Guanine phosphoribosyltransferase (GUAPRT), EC 2.4.2.8
   Guanine + 5-Phospho-alpha-D-ribose 1-diphosphate => GMP + Diphosphate  (cytosol)
   Genes: WP_005982960.1 or WP_005983543.1

35. Guanylate kinase (GMP:ATP) (GK1), EC 2.7.4.8
   ATP + GMP <=> ADP + GDP  (cytosol)
   Genes: WP_005983106.1

36. 5'-nucleotidase (GMP) (NTD9), EC 3.1.3.5
   GMP + H2O => Guanosine + Phosphate  (cytosol)
   Genes: WP_005976929.1 or WP_005982758.1

37. Uracil phosphoribosyltransferase (UPPRT), EC 2.4.2.9
   5-Phospho-alpha-D-ribose 1-diphosphate + Uracil => Diphosphate + UMP  (cytosol)
   Genes: WP_005981886.1

38. 5'-nucleotidase (UMP) (NTD2), EC 3.1.3.5
   H2O + UMP => Phosphate + Uridine  (cytosol)
   Genes: WP_005976929.1 or WP_005982758.1

39. UMP kinase (UMPK), EC 2.7.4.4
   ATP + UMP <=> ADP + UDP  (cytosol)
   Genes: WP_005978049.1 or WP_005983621.1

40. ATP amine hydrolysis (spontaneous) (ATPHs), EC 3.5.4.18
   ATP + H+ + H2O => ITP + Ammonium  (cytosol)
   Genes: none (spontaneous)

41. Adentylate kinase (ITP) (ADK4)
   AMP + ITP <=> ADP + IDP  (cytosol)
   Genes: WP_005980764.1 or WP_005983728.1

42. Nucleoside triphosphate pyrophosphorylase (itp) (NTPP9), EC 3.6.1.8
   H2O + ITP => H+ + IMP + Diphosphate  (cytosol)
   Genes: WP_005979823.1

43. Cytosine deaminase (CSND), EC 3.5.4.1
   Cytosine + H+ + H2O => Ammonium + Uracil  (cytosol)
   Genes: WP_005981716.1

44. Cytidylate kinase (CMP) (CYTK1), EC 2.7.4.25
   ATP + CMP <=> ADP + CDP  (cytosol)
   Genes: WP_005978049.1

45. Nucleoside-diphosphate kinase (ATP:CDP) (NDPK3), EC 2.7.4.6
   ATP + CDP <=> ADP + CTP  (cytosol)
   Genes: WP_005980764.1 or WP_040634798.1

46. Nucleoside triphosphate pyrophosphorylase (ctp) (NTPP4), EC 3.6.1.8
   CTP + H2O => CMP + H+ + Diphosphate  (cytosol)
   Genes: WP_005979926.1 or WP_005982699.1

47. Ribonucleoside-triphosphate reductase (CTP) (flavodoxin) (RNTR3c)
   CTP + Flavodoxin (reduced) - obsolete => DCTP + H2O + Flavodoxin (oxidized) - obsolete  (cytosol)

48. Nucleoside-diphosphate kinase (ATP:dCDP) (NDPK7), EC 2.7.4.6
   ATP + DCDP <=> ADP + DCTP  (cytosol)
   Genes: WP_005980764.1 or WP_040634798.1

49. Nucleoside triphosphate pyrophosphorylase (dctp) (NTPP3), EC 3.6.1.65
   DCTP + H2O => DCMP + H+ + Diphosphate  (cytosol)
   Genes: WP_005979926.1 or WP_005982699.1

50. Cytidylate kinase (dCMP) (CYTK2), EC 2.7.4.25
   ATP + DCMP <=> ADP + DCDP  (cytosol)
   Genes: WP_005978049.1

51. 5'-nucleotidase (dCMP) (NTD3), EC 3.1.3.89
   DCMP + H2O => Deoxycytidine + Phosphate  (cytosol)
   Genes: WP_005976929.1 or WP_005982758.1

52. Deoxycytidine deaminase (DCYTD), EC 3.5.4.5
   Deoxycytidine + H+ + H2O => Deoxyuridine + Ammonium  (cytosol)
   Genes: WP_005981871.1

53. Deoxyuridine kinase (ATP:Deoxyuridine) (DURIK1), EC 2.7.1.21
   ATP + Deoxyuridine => ADP + DUMP + H+  (cytosol)
   Genes: WP_005981591.1

54. 5'-nucleotidase (dUMP) (NTD1), EC 3.1.3.89
   DUMP + H2O => Deoxyuridine + Phosphate  (cytosol)
   Genes: WP_005976929.1 or WP_005982758.1

55. Thymidylate synthase (TMDS), EC 2.1.1.45
   DUMP + 5,10-Methylenetetrahydrofolate => 7,8-Dihydrofolate + DTMP  (cytosol)
   Genes: WP_005980215.1

56. DTMP kinase (DTMPK), EC 2.7.4.9
   ATP + DTMP <=> ADP + DTDP  (cytosol)
   Genes: WP_040634162.1

57. Nucleoside-diphosphate kinase (ATP:dTDP) (NDPK4), EC 2.7.4.6
   ATP + DTDP <=> ADP + DTTP  (cytosol)
   Genes: WP_005980764.1 or WP_040634798.1

58. Nucleoside triphosphate pyrophosphorylase (dttp) (NTPP7), EC 3.6.1.19
   DTTP + H2O => DTMP + H+ + Diphosphate  (cytosol)
   Genes: WP_005982699.1

59. 5'-nucleotidase (dTMP) (NTD5), EC 3.1.3.89
   DTMP + H2O => Phosphate + Thymidine  (cytosol)
   Genes: WP_005976929.1 or WP_005982758.1

60. Thymidine kinase (ATP:thymidine) (TMDK1), EC 2.7.1.21
   ATP + Thymidine => ADP + DTMP + H+  (cytosol)
   Genes: WP_005981591.1

61. Uridylate kinase (dUMP) (URIDK2r), EC 2.7.4.9
   ATP + DUMP <=> ADP + DUDP  (cytosol)
   Genes: WP_005983621.1

62. Nucleoside-diphosphate kinase (ATP:dUDP) (NDPK6), EC 2.7.4.6
   ATP + DUDP <=> ADP + DUTP  (cytosol)
   Genes: WP_005980764.1 or WP_040634798.1

63. DUTP diphosphatase (DUTPDP), EC 3.6.1.23
   DUTP + H2O => DUMP + H+ + Diphosphate  (cytosol)
   Genes: WP_040633401.1

64. Ribonucleoside-diphosphate reductase (CDP) (RNDR3), EC 1.17.4.1
   CDP + Reduced thioredoxin => DCDP + H2O + Oxidized thioredoxin  (cytosol)
   Genes: WP_005978769.1 or WP_005979775.1 or WP_005981062.1 or WP_005982967.1

65. Diguanylate cyclase (DGUNC)
   2 GTP => 2 Diphosphate + Cyclic diguanosine monophosphate  (cytosol)
   Genes: WP_005979212.1 or WP_005979853.1 or WP_005983365.1 or WP_005983986.1 or WP_005983996.1 or WP_040634209.1 or WP_050775508.1

66. GTP amine hydrolysis (spontaneous) (GTPHs)
   GTP + H+ + H2O => Ammonium + XTP  (cytosol)
   Genes: none (spontaneous)

67. Nucleoside triphosphate pyrophosphorylase (xtp) (NTPP11), EC 3.6.1.66
   H2O + XTP => H+ + Diphosphate + Xanthosine 5'-phosphate  (cytosol)
   Genes: WP_005979823.1

68. Linear diguanylate phosphodiesterase (LDGUNPD)
   H2O + 5-Phosphoguanylyl(3->5)guanosine => 2 GMP + H+  (cytosol)

69. Nucleoside-diphosphate kinase (ATP:GDP) (NDPK1), EC 2.7.4.6
   ATP + GDP <=> ADP + GTP  (cytosol)
   Genes: WP_005980764.1 or WP_040634798.1

70. Nucleoside-diphosphate kinase (ATP:UDP) (NDPK2), EC 2.7.4.6
   ATP + UDP <=> ADP + UTP  (cytosol)
   Genes: WP_005980764.1 or WP_040634798.1

71. Nucleoside triphosphate pyrophosphorylase (utp) (NTPP8), EC 3.6.1.8
   H2O + UTP => H+ + Diphosphate + UMP  (cytosol)
   Genes: WP_005982699.1

72. Nicotinate-nucleotide adenylyltransferase (NNATr), EC 2.7.7.18
   ATP + H+ + Nicotinate D-ribonucleotide <=> Deamino-NAD+ + Diphosphate  (cytosol)
   Genes: WP_005978757.1

73. 5'-nucleotidase (CMP) (NTD4), EC 3.1.3.91
   CMP + H2O => Cytidine + Phosphate  (cytosol)
   Genes: WP_005976929.1 or WP_005982758.1

74. Cytidine deaminase (CYTD), EC 3.5.4.5
   Cytidine + H+ + H2O => Ammonium + Uridine  (cytosol)
   Genes: WP_005981871.1

75. 5'-nucleotidase (AMP) (NTD7), EC 3.1.3.5
   AMP + H2O => Adenosine + Phosphate  (cytosol)
   Genes: WP_005976929.1 or WP_005982758.1

76. Adenosine deaminase (ADA), EC 3.5.4.4
   Adenosine + H+ + H2O => Inosine + Ammonium  (cytosol)
   Genes: WP_005981879.1

77. Adenosine kinase (ADNK1), EC 2.7.1.74
   Adenosine + ATP => ADP + AMP + H+  (cytosol)
   Genes: WP_005980764.1 or WP_005983728.1

78. Nucleoside triphosphate pyrophosphorylase (gtp) (NTPP2), EC 3.6.1.8
   GTP + H2O => GMP + H+ + Diphosphate  (cytosol)
   Genes: WP_005979926.1 or WP_005982699.1

79. Nucleoside triphosphate pyrophosphorylase (atp) (NTPP6), EC 3.6.1.8
   ATP + H2O => AMP + H+ + Diphosphate  (cytosol)
   Genes: WP_005982699.1

80. Ribonucleoside-diphosphate reductase (ADP) (RNDR1), EC 1.17.4.1
   ADP + Reduced thioredoxin => DADP + H2O + Oxidized thioredoxin  (cytosol)
   Genes: WP_005978769.1 or WP_005979775.1 or WP_005981062.1 or WP_005982967.1

81. Deoxyadenylate kinase (DADK), EC 2.7.4.3
   ATP + DAMP <=> ADP + DADP  (cytosol)
   Genes: WP_005979861.1 or WP_005980764.1 or WP_005983728.1

82. Nucleoside-diphosphate kinase (ATP:dADP) (NDPK8), EC 2.7.4.6
   ATP + DADP <=> ADP + DATP  (cytosol)
   Genes: WP_005980764.1 or WP_040634798.1

83. DATP amine hydrolysis (spontaneous) (DATPHs)
   DATP + H+ + H2O => DITP + Ammonium  (cytosol)
   Genes: none (spontaneous)

84. Nucleoside triphosphate pyrophosphorylase (ditp) (NTPP10), EC 3.6.1.66
   DITP + H2O => DIMP + H+ + Diphosphate  (cytosol)
   Genes: WP_005979823.1

85. 5'-nucleotidase (dIMP) (NTD12)
   DIMP + H2O => Deoxyinosine + Phosphate  (cytosol)
   Genes: WP_005982758.1

86. Nucleoside triphosphate pyrophosphorylase (datp) (NTPP5), EC 3.6.1.19
   DATP + H2O => DAMP + H+ + Diphosphate  (cytosol)
   Genes: WP_005982699.1

87. 5'-nucleotidase (dAMP) (NTD6), EC 3.1.3.89
   DAMP + H2O => Deoxyadenosine + Phosphate  (cytosol)
   Genes: WP_005976929.1 or WP_005982758.1

88. Deoxyadenosine deaminase (DADA), EC 3.5.4.4
   Deoxyadenosine + H+ + H2O => Deoxyinosine + Ammonium  (cytosol)
   Genes: WP_005981879.1

89. Ribonucleoside-diphosphate reductase (GDP) (RNDR2), EC 1.17.4.1
   GDP + Reduced thioredoxin => DGDP + H2O + Oxidized thioredoxin  (cytosol)
   Genes: WP_005978769.1 or WP_005979775.1 or WP_005981062.1 or WP_005982967.1

90. Deoxyguanylate kinase (dGMP:ATP) (DGK1), EC 2.7.4.8
   ATP + DGMP <=> ADP + DGDP  (cytosol)
   Genes: WP_005983106.1

91. Nucleoside-diphosphate kinase (ATP:dGDP) (NDPK5), EC 2.7.4.6
   ATP + DGDP <=> ADP + DGTP  (cytosol)
   Genes: WP_005980764.1 or WP_040634798.1

92. Nucleoside triphosphate pyrophosphorylase (dgtp) (NTPP1), EC 3.6.1.19
   DGTP + H2O => DGMP + H+ + Diphosphate  (cytosol)
   Genes: WP_005979926.1 or WP_005982699.1

93. 5'-nucleotidase (dGMP) (NTD8), EC 3.1.3.89
   DGMP + H2O => Deoxyguanosine + Phosphate  (cytosol)
   Genes: WP_005976929.1 or WP_005982758.1

94. Nucleoside triphosphate tripolyhydrolase (NTPTP1), EC 3.1.5.1
   DGTP + H2O => Deoxyguanosine + Inorganic triphosphate  (cytosol)
   Genes: WP_005982637.1

95. Ribonucleoside-diphosphate reductase (UDP) (RNDR4), EC 1.17.4.1
   Reduced thioredoxin + UDP => DUDP + H2O + Oxidized thioredoxin  (cytosol)
   Genes: WP_005978769.1 or WP_005979775.1 or WP_005981062.1 or WP_005982967.1